# Arginine biosynthesis - Thermosipho melanesiensis
KEGG pathway tme00220
Organism: Thermosipho melanesiensis (Prokaryotes > Bacteria > Thermotogota > Thermosipho)
Projected from a reference pathway through KEGG orthologs, so not all of it need apply to this organism.
Class: Metabolism > Amino acid metabolism

## Reactions
  N-Acetyl-L-glutamate 5-semialdehyde => N-Acetylornithine. N-Acetylornithine + 2-Oxoglutarate <=> N-Acetyl-L-glutamate 5-semialdehyde + L-Glutamate (R02283, EC 2.6.1.11). Catalysed by acetylornithine/N-succinyldiaminopimelate aminotransferase: Tmel_1879.
  Ammonia => L-Glutamine. ATP + L-Glutamate + Ammonia <=> ADP + Orthophosphate + L-Glutamine (R00253, EC 6.3.1.2). Catalysed by glutamine synthetase: Tmel_0990, Tmel_1635.
  Carbamoyl phosphate => L-Citrulline. Carbamoyl phosphate + L-Ornithine <=> Orthophosphate + L-Citrulline (R01398, EC 2.1.3.3). Catalysed by ornithine carbamoyltransferase: Tmel_1814.
  L-Glutamate <=> Ammonia. L-Glutamate + NAD+ + H2O <=> 2-Oxoglutarate + Ammonia + NADH + H+ (R00243, EC 1.4.1.3). Catalysed by glutamate dehydrogenase (NAD(P)+): Tmel_0603, Tmel_0305.
  Ammonia <=> Carbamoyl phosphate. ATP + Ammonia + HCO3- <=> ADP + Carbamoyl phosphate + H2O (R00150, EC 2.7.2.2). Catalysed by carbamate kinase: Tmel_1927.
  L-Glutamate <=> Ammonia. L-Glutamate + NADP+ + H2O <=> 2-Oxoglutarate + Ammonia + NADPH + H+ (R00248, EC 1.4.1.3). Catalysed by glutamate dehydrogenase (NAD(P)+): Tmel_0603, Tmel_0305.
  L-Glutamine => Ammonia. L-Glutamine + H2O <=> L-Glutamate + Ammonia (R00256, EC 3.5.1.2). Catalysed by phosphoribosylformylglycinamidine synthase subunit PurQ / glutaminase: Tmel_1235.
  2-Oxoglutarate => L-Glutamate. L-Aspartate + 2-Oxoglutarate <=> Oxaloacetate + L-Glutamate (R00355, EC 2.6.1.1). Catalysed by aspartate aminotransferase: Tmel_0376, Tmel_1242.
